A KEGG organism pathway
Organism: Corvus cornix (hooded crow) (Eukaryotes > Animals > Birds > Passeriformes)
Derived from the reference map by orthology, which does not show that the pathway is active here.

## Genes
* NPC1 (104687362): NPC intracellular cholesterol transporter 1 [K12385]
* CHRNA1 (104693856): acetylcholine receptor subunit alpha [K04803]
* NCAM1 (104692181): neural cell adhesion molecule 1 isoform X1 [K06491]
* NCAM2 (104697695): neural cell adhesion molecule 2 isoform X1 [K06491]

This pathway is Virion - Ebolavirus, Lyssavirus and Morbillivirus - Corvus cornix (hooded crow).
KEGG pathway ccw03265
Class: Genetic Information Processing > Information processing in viruses
